Fatty acid elongation in unclassified Ruminococcaceae (metagenomic species pangenome msp_0393)
Subsystem of Gut microbiome atlas model msp_0393, a genome-scale metabolic model of unclassified Ruminococcaceae (metagenomic species pangenome msp_0393). It holds 6 reactions.
The model file names no subsystems; reactions are grouped by the subsystem or pathway that their identifiers have in BiGG, VMH, KEGG or MetaCyc, so a group may be only a fragment of its pathway.

1. Acetyl-CoA:acetyl-CoA C-acetyltransferase, EC 2.3.1.9, 2.3.1.16
   CoA + 3-Oxohexanoyl-CoA -> Acetyl-CoA + Butyryl-CoA  (cytosol)

2. Octanoyl-CoA:acetyl-CoA C-acyltransferase, EC 2.3.1.16
   CoA + 3-Oxodecanoyl-CoA -> Acetyl-CoA + Octanoyl-CoA  (cytosol)

3. myristoyl-CoA:acetylCoA C-myristoyltransferase, EC 2.3.1.16, 2.3.1.155
   CoA + 3-Oxopalmitoyl-CoA -> Acetyl-CoA + Myristoyl-CoA  (cytosol)

4. Decanoyl-CoA:acetyl-CoA C-acyltransferase, EC 2.3.1.16
   CoA + 3-Oxododecanoyl-CoA -> Acetyl-CoA + Decanoyl-CoA  (cytosol)

5. Hexanoyl-CoA:acetyl-CoA C-acyltransferase, EC 2.3.1.16
   CoA + 3-Oxooctanoyl-CoA -> Acetyl-CoA + Hexanoyl-CoA  (cytosol)

6. Lauroyl-CoA:acetyl-CoA C-acyltransferase, EC 2.3.1.16
   CoA + 3-Oxotetradecanoyl-CoA -> Acetyl-CoA + Lauroyl-CoA  (cytosol)